Organism: Jatrophihabitans endophyticus. Proteins placed by automatic annotation (unreviewed entries).

Sub-pathway: D-alanine from L-alanine
Step 1 of 1: alanine racemase (EC 5.1.1.1). Genes: SAMN05443575_1173 (A0A1M5GGZ2)
  L-alanine = D-alanine [RHEA:20249]

Pathway: D-alanine biosynthesis (amino-acid biosynthesis) in Jatrophihabitans endophyticus.
